Pathway: Pyrimidine metabolism - Panacibacter ginsenosidivorans
KEGG pathway pgin00240
Organism: Panacibacter ginsenosidivorans (Prokaryotes > Bacteria > Bacteroidota > Panacibacter)
The steps and any description are KEGG's general ones. This genome's genes are matched to them by orthology.
Class: Metabolism > Nucleotide metabolism

Pyrimidine ribonucleotide biosynthesis, UMP => UDP/UTP,CDP/CTP (module M00052, complete in this genome):
Step 1: UMP <=> UDP. ATP + UMP <=> ADP + UDP (R00158, EC 2.7.4.22). Catalysed by uridylate kinase: FRZ67_15770.
Step 2: UDP <=> UTP. ATP + UDP <=> ADP + UTP (R00156, EC 2.7.4.6). Catalysed by nucleoside-diphosphate kinase: FRZ67_05055.
Step 3: UTP => CTP. ATP + UTP + Ammonia <=> ADP + Orthophosphate + CTP (R00571, EC 6.3.4.2). Catalysed by CTP synthase: FRZ67_14105. Alternatively: ATP + UTP + L-Glutamine + H2O <=> ADP + Orthophosphate + CTP + L-Glutamate (R00573, EC 6.3.4.2). Catalysed by CTP synthase: FRZ67_14105.
Step 4: CTP <=> CDP. ATP + CDP <=> ADP + CTP (R00570, EC 2.7.4.6). Catalysed by nucleoside-diphosphate kinase: FRZ67_05055.

De novo pyrimidine biosynthesis, glutamine (+ PRPP) => UMP (module M00051, partly present):
Step 1: L-Glutamine => Carbamoyl phosphate. 2 ATP + L-Glutamine + HCO3- + H2O <=> 2 ADP + Orthophosphate + L-Glutamate + Carbamoyl phosphate (R00575, EC 6.3.5.5). Catalysed by carbamoyl-phosphate synthase large subunit: carB (FRZ67_14530); carbamoyl-phosphate synthase small subunit: carA (FRZ67_07745).
Step 2: Carbamoyl phosphate => N-Carbamoyl-L-aspartate. Carbamoyl phosphate + L-Aspartate <=> Orthophosphate + N-Carbamoyl-L-aspartate (R01397, EC 2.1.3.2). Catalysed by aspartate carbamoyltransferase catalytic subunit: FRZ67_06465.
Step 3: N-Carbamoyl-L-aspartate <=> (S)-Dihydroorotate. (S)-Dihydroorotate + H2O <=> N-Carbamoyl-L-aspartate (R01993, EC 3.5.2.3). Catalysed by dihydroorotase: FRZ67_04990, FRZ67_08980.
Step 4: (S)-Dihydroorotate <=> Orotate. (S)-Dihydroorotate + Quinone <=> Orotate + Hydroquinone (R01868, EC 1.3.5.2). Catalysed by dihydroorotate dehydrogenase: FRZ67_00660.
Step 5: Orotate + 5-Phospho-alpha-D-ribose 1-diphosphate <=> Orotidine 5'-phosphate. Orotidine 5'-phosphate + Diphosphate <=> Orotate + 5-Phospho-alpha-D-ribose 1-diphosphate (R01870, EC 2.4.2.10). Catalysed by orotate phosphoribosyltransferase: FRZ67_06775.
Step 6: Orotidine 5'-phosphate => UMP. Orotidine 5'-phosphate <=> UMP + CO2 (R00965, EC 4.1.1.23). Catalysed by orotidine-5'-phosphate decarboxylase: pyrF (FRZ67_10835).

Pyrimidine deoxyribonucleotide biosynthesis, UDP => dTTP (module M00938, partly present):
Step 1: UDP => dUDP. dUDP + Thioredoxin disulfide + H2O <=> Thioredoxin + UDP (R02018, EC 1.17.4.1). Catalysed by ribonucleoside-diphosphate reductase alpha chain: FRZ67_16305.
Step 2: dUDP <=> dUTP. ATP + dUDP <=> ADP + dUTP (R02331, EC 2.7.4.6). Catalysed by nucleoside-diphosphate kinase: FRZ67_05055.
Step 3: dUTP => dUMP. dUTP + H2O <=> dUMP + Diphosphate (R02100, EC 3.6.1.23). Catalysed by dUTP diphosphatase: FRZ67_09660.
Step 4: dUMP => dTMP. dUMP + 5,10-Methylenetetrahydrofolate <=> Dihydrofolate + dTMP (R02101, EC 2.1.1.45). Catalysed by thymidylate synthase: FRZ67_08435, FRZ67_21430.
Step 5: dTMP => dTDP. Reaction R02094. No gene is listed for this step.
Step 6: dTDP <=> dTTP. ATP + dTDP <=> ADP + dTTP (R02093, EC 2.7.4.6). Catalysed by nucleoside-diphosphate kinase: FRZ67_05055.

Deoxyribonucleotide biosynthesis, ADP/GDP/CDP/UDP => dATP/dGTP/dCTP/dUTP (module M00053, partly present):
Step 1: ADP => dADP. dADP + Thioredoxin disulfide + H2O <=> Thioredoxin + ADP (R02017, EC 1.17.4.1). Catalysed by ribonucleoside-diphosphate reductase alpha chain: FRZ67_16305.
Step 2: dADP => dATP. ATP + dADP <=> ADP + dATP (R01137, EC 2.7.4.6). Catalysed by nucleoside-diphosphate kinase: FRZ67_05055.
Step 3: New starting compound: GDP => dGDP. dGDP + Thioredoxin disulfide + H2O <=> GDP + Thioredoxin (R02019, EC 1.17.4.1). Catalysed by ribonucleoside-diphosphate reductase alpha chain: FRZ67_16305.
Step 4: dGDP => dGTP. ATP + dGDP <=> ADP + dGTP (R01857, EC 2.7.4.6). Catalysed by nucleoside-diphosphate kinase: FRZ67_05055.
Step 5: New starting compound: CDP => dCDP. dCDP + Thioredoxin disulfide + H2O <=> Thioredoxin + CDP (R02024, EC 1.17.4.1). Catalysed by ribonucleoside-diphosphate reductase alpha chain: FRZ67_16305.
Step 6: dCDP <=> dCTP. ATP + dCDP <=> ADP + dCTP (R02326, EC 2.7.4.6). Catalysed by nucleoside-diphosphate kinase: FRZ67_05055.
Step 7: New starting compound: UDP => dUDP. Reaction R02018 (FRZ67_16305), as in step 1 of module M00938.
Step 8: dUDP <=> dUTP. Reaction R02331 (FRZ67_05055), as in step 2 of module M00938.

Further reactions:
3-Oxopropanoate => 3-Hydroxypropanoate. 3-Hydroxypropanoate + NADP+ <=> 3-Oxopropanoate + NADPH + H+ (R09289, EC 1.1.1.-). Catalysed by 3-hydroxy acid dehydrogenase / malonic semialdehyde reductase: FRZ67_01585.
Uracil => UMP. UMP + Diphosphate <=> Uracil + 5-Phospho-alpha-D-ribose 1-diphosphate (R00966, EC 2.4.2.9). Catalysed by uracil phosphoribosyltransferase: FRZ67_00890; pyrimidine operon attenuation protein / uracil phosphoribosyltransferase: pyrR (FRZ67_06470), FRZ67_20995.
UMP => Uridine. UMP + H2O <=> Uridine + Orthophosphate (R00963, EC 3.1.3.5). Catalysed by 5'/3'-nucleotidase: surE (FRZ67_05130).
Uridine <=> Uracil. Uridine + Orthophosphate <=> Uracil + alpha-D-Ribose 1-phosphate (R01876, EC 2.4.2.3). Catalysed by uridine phosphorylase: FRZ67_20555.
dUMP => Deoxyuridine. dUMP + H2O <=> Deoxyuridine + Orthophosphate (R02102, EC 3.1.3.5). Catalysed by 5'/3'-nucleotidase: surE.
Deoxyuridine => dUMP. ATP + Deoxyuridine <=> ADP + dUMP (R02099, EC 2.7.1.21). Catalysed by thymidine kinase: FRZ67_03410.
Deoxyuridine <=> Uracil. Deoxyuridine + Orthophosphate <=> Uracil + 2-Deoxy-D-ribose 1-phosphate (R02484, EC 2.4.2.3). Catalysed by uridine phosphorylase: FRZ67_20555.
dTMP => Thymidine. dTMP + H2O <=> Thymidine + Orthophosphate (R01569, EC 3.1.3.5). Catalysed by 5'/3'-nucleotidase: surE.
Thymidine => dTMP. ATP + Thymidine <=> ADP + dTMP (R01567, EC 2.7.1.21). Catalysed by thymidine kinase: FRZ67_03410.
dTTP => dTMP. dTTP + H2O <=> dTMP + Diphosphate (R11323, EC 3.6.1.-). Catalysed by nucleoside triphosphate pyrophosphatase: maf (FRZ67_03775).
UTP => UMP. UTP + H2O <=> UMP + Diphosphate (R00662, EC 3.6.1.-). Catalysed by nucleoside triphosphate pyrophosphatase: maf.
CTP => CMP. CTP + H2O <=> CMP + Diphosphate (R00515, EC 3.6.1.-). Catalysed by nucleoside triphosphate pyrophosphatase: maf.
CMP => Cytidine. CMP + H2O <=> Cytidine + Orthophosphate (R00511, EC 3.1.3.5). Catalysed by 5'/3'-nucleotidase: surE.
CMP <=> CDP. ATP + CMP <=> ADP + CDP (R00512, EC 2.7.4.25). Catalysed by CMP/dCMP kinase: FRZ67_08605.
dCMP => Deoxycytidine. dCMP + H2O <=> Deoxycytidine + Orthophosphate (R01664, EC 3.1.3.5). Catalysed by 5'/3'-nucleotidase: surE.
Deoxycytidine => dCMP. ATP + Deoxycytidine <=> ADP + dCMP (R01666, EC 2.7.1.74). Catalysed by deoxyadenosine/deoxycytidine kinase: FRZ67_22250.
dCMP <=> dCDP. ATP + dCMP <=> ADP + dCDP (R01665, EC 2.7.4.25). Catalysed by CMP/dCMP kinase: FRZ67_08605.
2'-Deoxy-5-hydroxymethylcytidine-5'-diphosphate => 2'-Deoxy-5-hydroxymethylcytidine-5'-triphosphate. 2'-Deoxy-5-hydroxymethylcytidine-5'-diphosphate + ATP <=> 2'-Deoxy-5-hydroxymethylcytidine-5'-triphosphate + ADP (R00139, EC 2.7.4.6). Catalysed by nucleoside-diphosphate kinase: FRZ67_05055.
Deoxycytidine => Deoxyuridine. Deoxycytidine + H2O <=> Deoxyuridine + Ammonia (R02485, EC 3.5.4.5). Catalysed by cytidine deaminase: FRZ67_02730.
dCTP => dUTP. dCTP + H2O <=> dUTP + Ammonia (R02325, EC 3.5.4.13). Catalysed by dCTP deaminase: FRZ67_11370.
Cytidine => Uridine. Cytidine + H2O <=> Uridine + Ammonia (R01878, EC 3.5.4.5). Catalysed by cytidine deaminase: FRZ67_02730.
3'-UMP => Uridine. 3'-UMP + H2O <=> Uridine + Orthophosphate (R01877, EC 3.1.3.6). Catalysed by 5'/3'-nucleotidase: surE.
3'-CMP => Cytidine. 3'-CMP + H2O <=> Cytidine + Orthophosphate (R02370, EC 3.1.3.6). Catalysed by 5'/3'-nucleotidase: surE.

Compounds on the reference map, across all species:
UDP; DNA; RNA; CMP; CTP; L-Glutamine; UTP; Urea; beta-Alanine; UMP; Uracil; CDP; 5-Phospho-alpha-D-ribose 1-diphosphate; Carbamoyl phosphate; Thymine; Thymidine; 3-Oxopropanoate; dCMP; Orotate; Uridine; (S)-Dihydroorotate; dTDP; dTMP; dUMP; Cytosine; Malonate; 5,6-Dihydrouracil; N-Carbamoyl-L-aspartate; dCTP; dTTP; dUTP; Cytidine; Deoxyuridine; 2-Deoxy-D-ribose 1-phosphate; dCDP; Barbiturate; Deoxycytidine; 3',5'-Cyclic CMP; 3-Hydroxypropanoate; Orotidine 5'-phosphate; Pseudouridine 5'-phosphate; (R)-3-Amino-2-methylpropanoate; dUDP; 3'-UMP; Carbamate; Pseudouridine; Methylmalonate; 2',3'-Cyclic CMP; 2',3'-Cyclic UMP; 5-Methylcytosine; 3-Ureidopropionate; 5-Hydroxymethyldeoxycytidylate; 5-Methylbarbiturate; 3'-CMP; P1,P4-Bis(5'-uridyl) tetraphosphate; 2'-Deoxy-5-hydroxymethylcytidine-5'-diphosphate; 2'-Deoxy-5-hydroxymethylcytidine-5'-triphosphate; 3-Oxo-3-ureidopropanoate; (Z)-3-Ureidoacrylate peracid; (Z)-3-Peroxyaminoacrylate; Aminoacrylate; Ureidoacrylate; 3-Oxo-3-ureidoisobutyrate; (R)-5,6-Dihydrothymine; (R)-3-Ureidoisobutyrate; 3',5'-Cyclic UMP

Modules complete in this genome:
Pyrimidine ribonucleotide biosynthesis, UMP => UDP/UTP,CDP/CTP (M00052)

Related pathways:
Pentose phosphate pathway; Arginine biosynthesis; Alanine, aspartate and glutamate metabolism; Valine, leucine and isoleucine degradation; beta-Alanine metabolism
